Organism: Nonomuraea endophytica. Proteins placed by automatic annotation (unreviewed entries).

Member: N-acylneuraminate cytidylyltransferase (EC 2.7.7.43). Genes: HNR40_004452 (A0A7W8A593)
  an N-acylneuraminate + CTP = a CMP-N-acyl-beta-neuraminate + diphosphate [RHEA:11344]

Pathway: N-acetylneuraminate metabolism (amino-sugar metabolism) in Nonomuraea endophytica.
